Riboflavin biosynthesis in Sinorhizobium medicae WSM419

Class: Cofactor biosynthesis. Proteins placed by automatic annotation (unreviewed entries).

Sub-pathway: 2-hydroxy-3-oxobutyl phosphate from D-ribulose 5-phosphate
Step 1 of 1: 3,4-dihydroxy-2-butanone-4-phosphate synthase (EC 4.1.99.12). Genes: ribB (Smed_0516, A6U6U2)
  D-ribulose 5-phosphate = (2S)-2-hydroxy-3-oxobutyl phosphate + formate + H(+) [RHEA:18457]

Sub-pathway: 5-amino-6-(D-ribitylamino)uracil from GTP
Step 2 of 4: diaminohydroxyphosphoribosylaminopyrimidine deaminase (EC 3.5.4.26); 5-amino-6-(5-phosphoribosylamino)uracil reductase (EC 1.1.1.193). Genes: Smed_0818 (A6U7P4)
  2,5-diamino-6-hydroxy-4-(5-phosphoribosylamino)-pyrimidine + H2O + H(+) = 5-amino-6-(5-phospho-D-ribosylamino)uracil + NH4(+) [RHEA:21868]
  5-amino-6-(5-phospho-D-ribitylamino)uracil + NADP(+) = 5-amino-6-(5-phospho-D-ribosylamino)uracil + NADPH + H(+) [RHEA:17845]

Sub-pathway: riboflavin from 2-hydroxy-3-oxobutyl phosphate and 5-amino-6-(D-ribitylamino)uracil
Step 1 of 2: 6,7-dimethyl-8-ribityllumazine synthase (EC 2.5.1.78). Genes: ribH (Smed_0821, A6U7P7), ribH (Smed_2138, A6UBE1)
  (2S)-2-hydroxy-3-oxobutyl phosphate + 5-amino-6-(D-ribitylamino)uracil = 6,7-dimethyl-8-(1-D-ribityl)lumazine + phosphate + 2 H2O + H(+) [RHEA:26152]
